7,8-dihydroneopterin triphosphate biosynthesis in Bacteroides faecalis

Class: Cofactor biosynthesis. Proteins placed by automatic annotation (unreviewed entries).

Sub-pathway: 7,8-dihydroneopterin triphosphate from GTP
Step 1 of 1: GTP cyclohydrolase I (EC 3.5.4.16). Genes: folE (KGMB02408_43710, A0A401M0U1)
  GTP + H2O = 7,8-dihydroneopterin 3'-triphosphate + formate + H(+) [RHEA:17473]
